EMBL GEMs Ruegeria atlantica CECT 4292: Citric Acid Cycle
Organism: Ruegeria atlantica CECT 4292
9 reactions and 10 genes.
The model file names no subsystems; reactions are grouped by the subsystem or pathway that their identifiers have in BiGG, VMH, KEGG or MetaCyc, so a group may be only a fragment of its pathway.

reaction | equation | compartment | EC | gene rule | PMID
AKGDb: Oxoglutarate dehydrogenase (dihydrolipoamide S-succinyltransferase) | CoA + S Succinyldihydrolipoamide -> Succinyl-CoA + Dihydrolipoamide | cytosol | 2.3.1.61 | odhB [WP_058278794_1] | -
SUCOAS: Succinyl-CoA synthetase (ADP-forming) | ATP + CoA + Succinate <-> ADP + Phosphate + Succinyl-CoA | cytosol | 6.2.1.5 | sucC [WP_058278788_1] and sucD [WP_058278790_1] | -
FUM: Fumarase | Fumarate + H2O <-> L-Malate | cytosol | 4.2.1.2 | fumC [WP_058277877_1] | -
MDH: Malate dehydrogenase | L-Malate + NAD+ <-> H+ + NADH + Oxaloacetate | cytosol | 1.1.1.37 | mdh [WP_058273532_1] | -
CS: Citrate synthase | Acetyl-CoA + H2O + Oxaloacetate -> Citrate + CoA + H+ | cytosol | 2.3.3.3 | gltA [WP_058278043_1] or RUA4292_RS20755 [WP_058279304_1] | -
ACONT: Aconitase | Citrate <-> Isocitrate | cytosol | 4.2.1.3 | RUA4292_RS04905 [WP_058276585_1] or acnA [WP_058277480_1] | -
ACONTb: Aconitase (half-reaction B, Isocitrate hydro-lyase) | Cis-Aconitate + H2O <-> Isocitrate | cytosol | 4.2.1.3 | RUA4292_RS04905 [WP_058276585_1] or acnA [WP_058277480_1] | -
ICDHyr: Isocitrate dehydrogenase (NADP) | Isocitrate + NADP+ <-> 2-Oxoglutarate + CO2 + NADPH | cytosol | 1.1.1.42 | RUA4292_RS05120 [WP_058276625_1] | -
ACONTa: Aconitase (half-reaction A, Citrate hydro-lyase) | Citrate <-> Cis-Aconitate + H2O | cytosol | 4.2.1.3 | RUA4292_RS04905 [WP_058276585_1] or acnA [WP_058277480_1] | -